Organism: Sphingomonas montanisoli. Proteins placed by automatic annotation (unreviewed entries).

Sub-pathway: UDP-N-acetyl-alpha-D-glucosamine from N-acetyl-alpha-D-glucosamine 1-phosphate
Step 1 of 1: UDP-N-acetylglucosamine diphosphorylase (EC 2.7.7.23); glucosamine-1-phosphate N-acetyltransferase (EC 2.3.1.157). Genes: glmU (FYJ91_01000, A0A5D9CBS3)
  N-acetyl-alpha-D-glucosamine 1-phosphate + UTP + H(+) = UDP-N-acetyl-alpha-D-glucosamine + diphosphate [RHEA:13509]
  alpha-D-glucosamine 1-phosphate + acetyl-CoA = N-acetyl-alpha-D-glucosamine 1-phosphate + CoA + H(+) [RHEA:13725]

Pathway: UDP-N-acetyl-alpha-D-glucosamine biosynthesis (nucleotide-sugar biosynthesis) in Sphingomonas montanisoli.
